# Base excision repair - Candidatus Nanosynbacter sp. TM7-008
KEGG pathway nant03410
Organism: Candidatus Nanosynbacter sp. TM7-008 (Prokaryotes > Bacteria > Bacteria incertae sedis > Nanosynbacter)
Genes are placed on KEGG's reference pathway by orthology. The organism may not use every step.
Only part of this genome's gene assignments is listed here.
Class: Genetic Information Processing > Replication and repair

[Genes]
* ligA (LRM48_002795): DNA ligase (NAD+) [K01972; EC 6.5.1.2]
* polA (LRM48_000330): DNA polymerase I [K02335; EC 2.7.7.7]
* recJ (LRM48_000815): single-stranded-DNA-specific exonuclease [K07462; EC 3.1.-.-]
* mutM (LRM48_000340): formamidopyrimidine-DNA glycosylase [K10563; EC 3.2.2.23, 4.2.99.18]
